Pathway: Valine, leucine and isoleucine degradation - Niallia circulans
KEGG pathway bcir00280
Organism: Niallia circulans (Prokaryotes > Bacteria > Bacilli > Niallia)
Derived from the reference map by orthology, which does not show that the pathway is active here.
Class: Metabolism > Amino acid metabolism

[Reactions]
* L-Leucine <=> 4-Methyl-2-oxopentanoate. L-Leucine + 2-Oxoglutarate <=> 4-Methyl-2-oxopentanoate + L-Glutamate (R01090, EC 2.6.1.42). Catalysed by branched-chain amino acid aminotransferase: C2I06_06040.
* 4-Methyl-2-oxopentanoate + Thiamin diphosphate => 3-Methyl-1-hydroxybutyl-ThPP. 4-Methyl-2-oxopentanoate + Thiamin diphosphate <=> 3-Methyl-1-hydroxybutyl-ThPP + CO2 (R07601, EC 1.2.4.4). Catalysed by 2-oxoisovalerate dehydrogenase E1 component subunit alpha: C2I06_09010; 2-oxoisovalerate dehydrogenase E1 component subunit beta: C2I06_09005.
* 3-Methyl-1-hydroxybutyl-ThPP + Enzyme N6-(lipoyl)lysine <=> [Dihydrolipoyllysine-residue (2-methylpropanoyl)transferase] S-(3-methylbutanoyl)dihydrolipoyllysine + Thiamin diphosphate (R07602, EC 1.2.4.4). Catalysed by 2-oxoisovalerate dehydrogenase E1 component subunit alpha: C2I06_09010; 2-oxoisovalerate dehydrogenase E1 component subunit beta: C2I06_09005.
* [Dihydrolipoyllysine-residue (2-methylpropanoyl)transferase] S-(3-methylbutanoyl)dihydrolipoyllysine => 3-Methylbutanoyl-CoA + Enzyme N6-(dihydrolipoyl)lysine. 3-Methylbutanoyl-CoA + Enzyme N6-(dihydrolipoyl)lysine <=> CoA + [Dihydrolipoyllysine-residue (2-methylpropanoyl)transferase] S-(3-methylbutanoyl)dihydrolipoyllysine (R04097, EC 2.3.1.168). Catalysed by 2-oxoisovalerate dehydrogenase E2 component (dihydrolipoyl transacylase): C2I06_09000.
* Enzyme N6-(dihydrolipoyl)lysine => Enzyme N6-(lipoyl)lysine. Enzyme N6-(dihydrolipoyl)lysine + NAD+ <=> Enzyme N6-(lipoyl)lysine + NADH + H+ (R07618, EC 1.8.1.4). Catalysed by dihydrolipoyl dehydrogenase: lpdA (C2I06_04935), lpdA (C2I06_09015), lpdA (C2I06_02730).
* 3-Methyl-2-oxobutanoic acid + Thiamin diphosphate => 2-Methyl-1-hydroxypropyl-ThPP. 3-Methyl-2-oxobutanoic acid + Thiamin diphosphate <=> 2-Methyl-1-hydroxypropyl-ThPP + CO2 (R07599, EC 1.2.4.4). Catalysed by 2-oxoisovalerate dehydrogenase E1 component subunit alpha: C2I06_09010; 2-oxoisovalerate dehydrogenase E1 component subunit beta: C2I06_09005.
* 2-Methyl-1-hydroxypropyl-ThPP + Enzyme N6-(lipoyl)lysine <=> [Dihydrolipoyllysine-residue (2-methylpropanoyl)transferase] S-(2-methylpropanoyl)dihydrolipoyllysine + Thiamin diphosphate (R07600, EC 1.2.4.4). Catalysed by 2-oxoisovalerate dehydrogenase E1 component subunit alpha: C2I06_09010; 2-oxoisovalerate dehydrogenase E1 component subunit beta: C2I06_09005.
* (S)-3-Methyl-2-oxopentanoic acid + Thiamin diphosphate => 2-Methyl-1-hydroxybutyl-ThPP. (S)-3-Methyl-2-oxopentanoic acid + Thiamin diphosphate <=> 2-Methyl-1-hydroxybutyl-ThPP + CO2 (R07603, EC 1.2.4.4). Catalysed by 2-oxoisovalerate dehydrogenase E1 component subunit alpha: C2I06_09010; 2-oxoisovalerate dehydrogenase E1 component subunit beta: C2I06_09005.
* Enzyme N6-(lipoyl)lysine + 2-Methyl-1-hydroxybutyl-ThPP => [Dihydrolipoyllysine-residue (2-methylpropanoyl)transferase] S-(2-methylbutanoyl)dihydrolipoyllysine + Thiamin diphosphate. 2-Methyl-1-hydroxybutyl-ThPP + Enzyme N6-(lipoyl)lysine <=> [Dihydrolipoyllysine-residue (2-methylpropanoyl)transferase] S-(2-methylbutanoyl)dihydrolipoyllysine + Thiamin diphosphate (R07604, EC 1.2.4.4). Catalysed by 2-oxoisovalerate dehydrogenase E1 component subunit alpha: C2I06_09010; 2-oxoisovalerate dehydrogenase E1 component subunit beta: C2I06_09005.
* [Dihydrolipoyllysine-residue (2-methylpropanoyl)transferase] S-(2-methylbutanoyl)dihydrolipoyllysine => (S)-2-Methylbutanoyl-CoA + Enzyme N6-(dihydrolipoyl)lysine. (S)-2-Methylbutanoyl-CoA + Enzyme N6-(dihydrolipoyl)lysine <=> CoA + [Dihydrolipoyllysine-residue (2-methylpropanoyl)transferase] S-(2-methylbutanoyl)dihydrolipoyllysine (R03174, EC 2.3.1.168). Catalysed by 2-oxoisovalerate dehydrogenase E2 component (dihydrolipoyl transacylase): C2I06_09000.
* (2S,3S)-3-Hydroxy-2-methylbutanoyl-CoA <=> 2-Methylacetoacetyl-CoA. (2S,3S)-3-Hydroxy-2-methylbutanoyl-CoA + NAD+ <=> 2-Methylacetoacetyl-CoA + NADH + H+ (R04203, EC 1.1.1.35). Catalysed by 3-hydroxyacyl-CoA dehydrogenase: C2I06_01275.
* [Dihydrolipoyllysine-residue (2-methylpropanoyl)transferase] S-(2-methylpropanoyl)dihydrolipoyllysine => 2-Methylpropanoyl-CoA + Enzyme N6-(dihydrolipoyl)lysine. 2-Methylpropanoyl-CoA + Enzyme N6-(dihydrolipoyl)lysine <=> CoA + [Dihydrolipoyllysine-residue (2-methylpropanoyl)transferase] S-(2-methylpropanoyl)dihydrolipoyllysine (R02662, EC 2.3.1.168). Catalysed by 2-oxoisovalerate dehydrogenase E2 component (dihydrolipoyl transacylase): C2I06_09000.
* (S)-3-Hydroxyisobutyrate <=> (S)-Methylmalonate semialdehyde. (S)-3-Hydroxyisobutyrate + NAD+ <=> (S)-Methylmalonate semialdehyde + NADH + H+ (R05066, EC 1.1.1.31). Catalysed by 3-hydroxyisobutyrate dehydrogenase: C2I06_02590, C2I06_14255.
* (S)-Methylmalonate semialdehyde => Methylmalonate. (S)-Methylmalonate semialdehyde + NAD+ + H2O <=> Methylmalonate + NADH + H+ (R03869, EC 1.2.1.3). Catalysed by aldehyde dehydrogenase (NAD+): C2I06_15310, C2I06_02080, C2I06_13085.
* L-Valine <=> 3-Methyl-2-oxobutanoic acid. L-Valine + 2-Oxoglutarate <=> 3-Methyl-2-oxobutanoic acid + L-Glutamate (R01214, EC 2.6.1.42). Catalysed by branched-chain amino acid aminotransferase: C2I06_06040.
* L-Isoleucine <=> (S)-3-Methyl-2-oxopentanoic acid. L-Isoleucine + 2-Oxoglutarate <=> (S)-3-Methyl-2-oxopentanoic acid + L-Glutamate (R02199, EC 2.6.1.42). Catalysed by branched-chain amino acid aminotransferase: C2I06_06040.
